676764948 targets
Sisymbrium irio, PlantRegMap

Method: promoter scan with the factor's binding motif, no further support

Genes with the motif in their promoter (1075):
676702990, 676768744, 676712226, 676770818, 676704836, 676790920, 676792342, 676782850, 676769964, 676725730, 676749104, 676745082, 676715628, 676785996, 676730710, 676776780, 676729212, 676708336, 676777334, 676775654, 676762042, 676788718, 676782628, 676758370, 676722122,
676719134, 676748806, 676719600, 676778122, 676706736, 676706196, 676710486, 676712672, 676738006, 676778152, 676710392, 676794596, 676705438, 676741420, 676754178, 676739454, 676773788, 676761350, 676763520, 676747812, 676770898, 676701552, 676698134, 676706790, 676780498,
676745610, 676760816, 676705546, 676701606, 676740134, 676746696, 676743748, 676788582, 676702058, 676771606, 676714260, 676698380, 676723568, 676758628, 676701842, 676696464, 676707712, 676773932, 676743780, 676790174, 676702388, 676724258, 676715716, 676711142, 676752176,
676781734, 676719668, 676761164, 676776372, 676779876, 676731766, 676788692, 676722306, 676697396, 676747010, 676749116, 676740570, 676764546, 676777722, 676777100, 676779860, 676774536, 676790906, 676772050, 676708728, 676716592, 676793020, 676714516, 676731936, 676793402,
676792138, 676791794, 676717140, 676775614, 676774986, 676767790, 676750880, 676768502, 676769230, 676716984, 676740182, 676743322, 676736410, 676706536, 676794206, 676707418, 676698072, 676769326, 676761994, 676703104, 676786998, 676775132, 676766982, 676704912, 676741620,
676794090, 676778524, 676736004, 676727930, 676729538, 676706378, 676753594, 676712778, 676731660, 676763850, 676711906, 676776284, 676726166, 676750528, 676748536, 676744550, 676775302, 676737648, 676774160, 676764166, 676729764, 676735936, 676777926, 676780558, 676717040,
676702100, 676735812, 676749100, 676698242, 676729530, 676760048, 676736820, 676766362, 676772080, 676715400, 676715640, 676767650, 676783896, 676724738, 676720018, 676744778, 676763730, 676773018, 676766994, 676750552, 676758718, 676777230, 676737930, 676702206, 676733196,
676733988, 676726730, 676708070, 676782454, 676720848, 676699166, 676704690, 676701294, 676739502, 676793614, 676783124, 676703042, 676759464, 676794674, 676701892, 676711686, 676715650, 676753022, 676745612, 676734784, 676728680, 676709420, 676725424, 676769240, 676707304,
676740982, 676757784, 676775404, 676788402, 676700884, 676752448, 676701814, 676772494, 676712508, 676734014, 676783190, 676735736, 676730496, 676697736, 676782640, 676743310, 676794928, 676769910, 676756754, 676793912, 676753868, 676753570, 676708264, 676698648, 676767804,
676793694, 676762230, 676729534, 676702320, 676730718, 676783802, 676747920, 676781862, 676717130, 676784912, 676736454, 676706346, 676720208, 676792736, 676725794, 676751492, 676769720, 676772352, 676784166, 676740948, 676759502, 676770316, 676780596, 676777596, 676715792,
676711166, 676792562, 676754214, 676778698, 676766914, 676746986, 676783572, 676721202, 676702030, 676701474, 676774198, 676719978, 676711990, 676736950, 676706128, 676755822, 676762750, 676698808, 676714074, 676766586, 676778074, 676719246, 676770256, 676790336, 676722664,
676750154, 676697346, 676714640, 676744078, 676775114, 676757210, 676743770, 676720238, 676750490, 676751176, 676781258, 676706094, 676714928, 676711740, 676783644, 676781492, 676792314, 676759706, 676744592, 676763538, 676712028, 676770742, 676761872, 676733182, 676751532,
676749708, 676756296, 676729406, 676700904, 676783422, 676756616, 676764034, 676737584, 676793186, 676728046, 676705852, 676707494, 676773260, 676734134, 676772486, 676750792, 676740602, 676737566, 676783478, 676785814, 676761038, 676724924, 676703008, 676772388, 676713746,
676706696, 676769200, 676703134, 676707620, 676715838, 676793112, 676719842, 676715858, 676770984, 676791740, 676792060, 676792510, 676705352, 676766918, 676708570, 676716328, 676784680, 676765822, 676782792, 676784870, 676737552, 676761506, 676758890, 676708924, 676784062,
676773856, 676729086, 676733060, 676726348, 676787904, 676779690, 676747012, 676736470, 676788478, 676741154, 676738968, 676747328, 676703170, 676723028, 676722840, 676761800, 676751044, 676759494, 676783762, 676700760, 676778632, 676790836, 676704162, 676745704, 676759200,
676793838, 676707414, 676704258, 676791792, 676704334, 676702932, 676710498, 676739138, 676746604, 676728110, 676728292, 676785170, 676790556, 676713618, 676719214, 676787786, 676722568, 676739512, 676759384, 676776746, 676742414, 676726314, 676749542, 676730634, 676707094,
676753696, 676761780, 676781576, 676721560, 676778486, 676718016, 676789468, 676777030, 676766818, 676700642, 676718754, 676783184, 676703540, 676750740, 676766822, 676725214, 676725436, 676769794, 676787280, 676704520, 676747628, 676748026, 676749510, 676708172, 676700802,
676759504, 676769894, 676751174, 676762208, 676790714, 676777630, 676767560, 676723570, 676708394, 676719098, 676732466, 676697284, 676788078, 676771828, 676781736, 676709266, 676707270, 676779624, 676784204, 676740048, 676765178, 676767130, 676736324, 676791170, 676718768,
676734562, 676720998, 676730608, 676714450, 676761412, 676701502, 676715794, 676751248, 676708404, 676776762, 676701860, 676708626, 676721300, 676767788, 676761352, 676769966, 676725060, 676793468, 676730226, 676703572, 676760172, 676715704, 676780238, 676738324, 676784594,
676704172, 676751702, 676733520, 676722822, 676746880, 676754102, 676783840, 676711260, 676736256, 676739942, 676760610, 676735670, 676775398, 676774360, 676756634, 676761692, 676779530, 676759180, 676727672, 676737902, 676768394, 676776836, 676700870, 676713004, 676716430,
676747528, 676724400, 676753944, 676768188, 676736724, 676783666, 676786550, 676703394, 676718208, 676699458, 676794512, 676779472, 676715390, 676734400, 676704446, 676708406, 676782710, 676775092, 676794828, 676748054, 676751186, 676731952, 676772904, 676793362, 676756454,
676725970, 676774352, 676742198, 676739428, 676785994, 676713326, 676770044, 676755022, 676705940, 676723024, 676763526, 676742368, 676730596, 676738506, 676731774, 676735634, 676738934, 676792520, 676742890, 676721856, 676766606, 676722512, 676754972, 676778434, 676713724,
676706246, 676760612, 676741266, 676703350, 676726298, 676717206, 676734798, 676785984, 676707662, 676764784, 676705368, 676717554, 676698148, 676725412, 676716156, 676793028, 676713672, 676717684, 676707794, 676702982, 676705898, 676711862, 676717314, 676764364, 676735390,
676706192, 676781544, 676776666, 676769592, 676793342, 676700392, 676722542, 676774270, 676792350, 676787014, 676733546, 676709452, 676777598, 676705388, 676735442, 676732200, 676767108, 676762302, 676776184, 676731320, 676759956, 676774266, 676762186, 676773196, 676758704,
676713486, 676733362, 676793454, 676792864, 676743776, 676745786, 676714696, 676739160, 676774880, 676726040, 676720972, 676732808, 676774362, 676701656, 676697624, 676711486, 676787640, 676776396, 676768392, 676706832, 676765016, 676748064, 676721678, 676703332, 676728262,
676704636, 676700480, 676724514, 676733758, 676717070, 676758388, 676730842, 676739272, 676705694, 676713144, 676759316, 676779626, 676792164, 676715388, 676742556, 676709556, 676772636, 676722866, 676741532, 676767828, 676750830, 676711160, 676770938, 676756336, 676785908,
676716206, 676768490, 676776838, 676771002, 676727648, 676726712, 676779528, 676746680, 676722820, 676768982, 676730230, 676708392, 676740434, 676785928, 676721894, 676732952, 676775410, 676756620, 676769212, 676746248, 676745516, 676739520, 676770850, 676780014, 676718042,
676735574, 676716380, 676764560, 676737650, 676709114, 676723876, 676704714, 676766724, 676791822, 676746138, 676746656, 676793628, 676739420, 676754798, 676721892, 676721398, 676764566, 676768130, 676757814, 676739830, 676777888, 676734158, 676764532, 676785982, 676774912,
676739678, 676754026, 676778384, 676778702, 676727940, 676761418, 676776360, 676744552, 676714096, 676786766, 676702200, 676794132, 676789388, 676791914, 676739814, 676747804, 676731914, 676789726, 676716358, 676781160, 676765244, 676734398, 676735244, 676747980, 676779924,
676783062, 676760248, 676752526, 676754364, 676766738, 676769862, 676772968, 676772518, 676752518, 676750742, 676762206, 676707426, 676709170, 676767146, 676781028, 676711498, 676794458, 676786032, 676793048, 676758734, 676716028, 676753556, 676785884, 676759602, 676770194,
676764576, 676720846, 676751826, 676787828, 676706782, 676772608, 676700430, 676758568, 676748470, 676698320, 676767662, 676752668, 676707752, 676736180, 676748934, 676757960, 676701452, 676795012, 676767232, 676729756, 676705634, 676734418, 676732298, 676718828, 676718360,
676699112, 676711962, 676713830, 676747022, 676722684, 676787026, 676744444, 676761042, 676767264, 676700540, 676750354, 676711708, 676754060, 676770836, 676733952, 676790282, 676704314, 676733788, 676794268, 676713284, 676742612, 676783984, 676775622, 676711088, 676793906,
676737888, 676744226, 676710730, 676729190, 676757544, 676785284, 676791916, 676762992, 676766468, 676769028, 676707526, 676787000, 676733888, 676727714, 676711588, 676718508, 676735134, 676793626, 676719644, 676771488, 676742626, 676726538, 676708922, 676712652, 676785448,
676756308, 676758554, 676712298, 676779672, 676720338, 676761542, 676725738, 676747034, 676702994, 676711028, 676771240, 676711348, 676768596, 676751924, 676785906, 676760662, 676737476, 676705602, 676704516, 676751774, 676784822, 676713380, 676791578, 676707002, 676773000,
676733522, 676794698, 676707424, 676722870, 676719158, 676771582, 676758376, 676736188, 676705730, 676774574, 676769786, 676720366, 676745136, 676737220, 676747834, 676702232, 676788094, 676700824, 676729106, 676746674, 676775554, 676747440, 676754606, 676762856, 676757064,
676774742, 676742222, 676770282, 676763786, 676709206, 676775382, 676768424, 676703376, 676755010, 676742776, 676735940, 676759512, 676728264, 676704622, 676709138, 676715250, 676713386, 676758112, 676761562, 676707378, 676742244, 676794286, 676733054, 676783510, 676777718,
676765842, 676790974, 676786314, 676711114, 676787050, 676785898, 676786462, 676772750, 676746794, 676785002, 676718294, 676713770, 676718610, 676785308, 676749156, 676733986, 676782646, 676747580, 676741278, 676698424, 676774080, 676775298, 676715398, 676715764, 676714920,
676789858, 676793630, 676704582, 676730330, 676722620, 676738232, 676784226, 676767158, 676755704, 676742012, 676717068, 676703362, 676755906, 676773866, 676764742, 676756034, 676768056, 676696222, 676747084, 676728180, 676749706, 676775384, 676791278, 676792094, 676779238,
676728100, 676716438, 676755522, 676732812, 676764696, 676766842, 676779136, 676781608, 676703764, 676783336, 676724108, 676713298, 676792920, 676702342, 676743110, 676720886, 676720702, 676775198, 676774038, 676722366, 676735942, 676703960, 676704442, 676761070, 676697222,
676764564, 676703530, 676789872, 676745680, 676703484, 676738170, 676751006, 676719598, 676794524, 676783292, 676770154, 676704866, 676787510, 676779618, 676702984, 676703824, 676779452, 676718008, 676772530, 676745866, 676747954, 676703272, 676748724, 676738928, 676742378,
676709680, 676722464, 676706570, 676750794, 676730838, 676699774, 676752778, 676768300, 676756286, 676716418, 676748986, 676759506, 676736144, 676761988, 676741114, 676733488, 676781082, 676747056, 676767994, 676755978, 676709026, 676774466, 676699302, 676773416, 676776866,
676783316, 676739426, 676768482, 676707298, 676790580, 676771622, 676727892, 676712522, 676769912, 676718492, 676709494, 676717584, 676724260, 676764470, 676775564, 676699566, 676762258, 676758604, 676789894, 676780408, 676758372, 676741562, 676746512, 676721826, 676734174,
676709320, 676777728, 676720960, 676735470, 676736218, 676794952, 676749072, 676696390, 676758576, 676703046, 676743752, 676738638, 676760214, 676706412, 676728946, 676705760, 676738526, 676699544, 676764208, 676734264, 676783180, 676783192, 676754100, 676759944, 676759500
